L-kynurenine degradation in Salinicoccus hispanicus

Class: Amino-acid degradation. Proteins placed by automatic annotation (unreviewed entries).

Sub-pathway: L-alanine and anthranilate from L-kynurenine
Step 1 of 1: kynureninase (EC 3.7.1.3). Genes: kynU (GQ671_11295, A0A6N8U6A6)
  L-kynurenine + H2O = anthranilate + L-alanine + H(+) [RHEA:16813]
  3-hydroxy-L-kynurenine + H2O = 3-hydroxyanthranilate + L-alanine + H(+) [RHEA:25143]
